Organism: Alligator mississippiensis. Proteins placed by automatic annotation (unreviewed entries).

Sub-pathway: N-acetyl-alpha-D-glucosamine 1-phosphate from alpha-D-glucosamine 6-phosphate (route I)
Step 1 of 2: glucosamine-phosphate N-acetyltransferase (EC 2.3.1.4). Genes: GNPNAT1 (Y1Q_0019936, A0A151PDN5)
  D-glucosamine 6-phosphate + acetyl-CoA = N-acetyl-D-glucosamine 6-phosphate + CoA + H(+) [RHEA:10292]
Step 2 of 2: phosphoacetylglucosamine mutase (EC 5.4.2.3). Genes: PGM3 (Y1Q_0014188, A0A151MU32)
  N-acetyl-alpha-D-glucosamine 1-phosphate = N-acetyl-D-glucosamine 6-phosphate [RHEA:23804]

Sub-pathway: alpha-D-glucosamine 6-phosphate from D-fructose 6-phosphate
Step 1 of 1: glutamine--fructose-6-phosphate transaminase (isomerizing) (EC 2.6.1.16). Genes: GFPT2 (Y1Q_0010879, A0A151M780), Y1Q_0013954 (A0A151P4Z5)
  D-fructose 6-phosphate + L-glutamine = D-glucosamine 6-phosphate + L-glutamate [RHEA:13237]

Pathway: UDP-N-acetyl-alpha-D-glucosamine biosynthesis (nucleotide-sugar biosynthesis) in Alligator mississippiensis.
